Organism: Solidesulfovibrio magneticus RS-1. Proteins placed by automatic annotation (unreviewed entries).

Sub-pathway: L-histidine from 5-phospho-alpha-D-ribose 1-diphosphate
Step 3 of 9: phosphoribosyl-AMP cyclohydrolase (EC 3.5.4.19); phosphoribosyl-ATP diphosphatase (EC 3.6.1.31). Genes: hisI (DMR_00650, C4XTP1)
  1-(5-phospho-beta-D-ribosyl)-5'-AMP + H2O = 1-(5-phospho-beta-D-ribosyl)-5-[(5-phospho-beta-D-ribosylamino)methylideneamino]imidazole-4-carboxamide [RHEA:20049]
  1-(5-phospho-beta-D-ribosyl)-ATP + H2O = 1-(5-phospho-beta-D-ribosyl)-5'-AMP + diphosphate + H(+) [RHEA:22828]
Step 5 of 9: imidazole glycerol-phosphate synthase (EC 4.3.2.10); glutaminase (EC 3.5.1.2). Genes: hisH (DMR_21050, C4XS74)
  5-[(5-phospho-1-deoxy-D-ribulos-1-ylimino)methylamino]-1-(5-phospho-beta-D-ribosyl)imidazole-4-carboxamide + L-glutamine = D-erythro-1-(imidazol-4-yl)glycerol 3-phosphate + 5-amino-1-(5-phospho-beta-D-ribosyl)imidazole-4-carboxamide + L-glutamate + H(+) [RHEA:24793]
  L-glutamine + H2O = L-glutamate + NH4(+) [RHEA:15889]
Step 7 of 9: histidinol-phosphate transaminase (EC 2.6.1.9). Genes: hisC (DMR_39240, C4XNB2), hisC (DMR_19340, C4XR80)
  L-histidinol phosphate + 2-oxoglutarate = 3-(imidazol-4-yl)-2-oxopropyl phosphate + L-glutamate [RHEA:23744]
Step 9 of 9: histidinol dehydrogenase (EC 1.1.1.23). Genes: hisD (DMR_22040, C4XSJ8)
  L-histidinol + 2 NAD(+) + H2O = L-histidine + 2 NADH + 3 H(+) [RHEA:20641]

Pathway: L-histidine biosynthesis (amino-acid biosynthesis) in Solidesulfovibrio magneticus RS-1.
